Solute transport > primary active transport > V-type ATPase complex > membrane V0 subcomplex > subunit c
Trochodendron aralioides, MapMan bin assignment (PLAZA 5.0)

Identifier: 24.1.1.1.2
Parent bin: Solute transport > primary active transport > V-type ATPase complex > membrane V0 subcomplex

Genes assigned to this bin (12):
- TAR376G0489
- TAR625G0329
- TAR383G0073
- TAR625G0655
- TAR381G1498
- TAR626G1382
- TAR636G0216
- TAR628G1268
- TAR628G0419
- TAR371G0733
- TAR383G0278
- TAR628G0951
